Organism: Trinickia fusca. Proteins placed by automatic annotation (unreviewed entries).

Sub-pathway: protoheme from protoporphyrin-IX
Step 1 of 1: protoporphyrin ferrochelatase (EC 4.98.1.1); coproporphyrin ferrochelatase (EC 4.99.1.9). Genes: hemH (D7S89_08190, A0A494XMQ5)
  heme b + 2 H(+) = protoporphyrin IX + Fe(2+) [RHEA:22584]
  Fe-coproporphyrin III + 2 H(+) = coproporphyrin III + Fe(2+) [RHEA:49572]

Not placed at a step:
Other members. Genes: D7S89_21185 (A0A494X9S6)

Pathway: protoheme biosynthesis (porphyrin-containing compound metabolism) in Trinickia fusca.
